Organism: Glossina morsitans morsitans. Proteins placed by automatic annotation (unreviewed entries).

Sub-pathway: riboflavin from 2-hydroxy-3-oxobutyl phosphate and 5-amino-6-(D-ribitylamino)uracil
Step 1 of 2: 6,7-dimethyl-8-ribityllumazine synthase (EC 2.5.1.78); GTP cyclohydrolase II (EC 3.5.4.25). Genes: GMOY001178 (A0A1B0FC87)
  (2S)-2-hydroxy-3-oxobutyl phosphate + 5-amino-6-(D-ribitylamino)uracil = 6,7-dimethyl-8-(1-D-ribityl)lumazine + phosphate + 2 H2O + H(+) [RHEA:26152]
  GTP + 4 H2O = 2,5-diamino-6-hydroxy-4-(5-phosphoribosylamino)-pyrimidine + formate + 2 phosphate + 3 H(+) [RHEA:23704]

Not placed at a step:
Other members. Genes: GMOY001949 (A0A1B0FEB2)

Pathway: riboflavin biosynthesis (cofactor biosynthesis) in Glossina morsitans morsitans.
